A KEGG organism pathway
Organism: Bacillus methanolicus (Prokaryotes > Bacteria > Bacilli > Bacillus)
The steps and any description are KEGG's general ones. This genome's genes are matched to them by orthology.

[Interactions and regulation (reference wiring, genes placed by orthology)]
- cheA activates cheY/BMMGA3_06765 [cheY], cheB and cheV by phosphorylation.
- cheB activates and inhibits BMMGA3_15245 [mcp] group (BMMGA3_15245 [mcp], BMMGA3_16055 [mcp], BMMGA3_04725 [mcp], BMMGA3_05015 [mcp]) by demethylation.
- BMMGA3_15245 [mcp] group activates the complex of BMMGA3_06230 [cheW]/BMMGA3_11255 [cheW] + cheA.
- cheY/BMMGA3_06765 [cheY] acts indirectly on the complex of BMMGA3_06170 [fliN] + fliM + fliG.
- cheY/BMMGA3_06765 [cheY] dissociates from BMMGA3_06235 [cheC].
- BMMGA3_06235 [cheC] binds cheD.
- cheD activates BMMGA3_15245 [mcp] group.
- The complex of BMMGA3_06170 [fliN] + fliM + fliG acts indirectly on the complex of motA + motB.
- cheR activates and inhibits BMMGA3_15245 [mcp] group by methylation.
- BMMGA3_06170 [fliN] inhibits cheY/BMMGA3_06765 [cheY] by dephosphorylation.

[Genes]
- BMMGA3_15245: TlpA [K03406]
- BMMGA3_16055: methyl-accepting chemotaxis protein [K03406]
- BMMGA3_04725: methyl-accepting chemotaxis sensory transducer [K03406]
- BMMGA3_05015: YvaQ [K03406]
- cheA (BMMGA3_06225): Chemotaxis protein CheA [K03407; EC 2.7.13.3]
- BMMGA3_06230: CheW protein [K03408]
- BMMGA3_11255: chemotaxis signal transduction protein [K03408]
- cheY (BMMGA3_06175): Chemotaxis protein CheY [K03413]
- BMMGA3_06765: cheY-like receiver domain-containing protein [K03413]
- BMMGA3_06235: chemotaxis protein phosphatase cheC [K03410]
- cheB (BMMGA3_06220): Chemotaxis response regulator protein-glutamate methylesterase [K03412; EC 3.1.1.61, 3.5.1.44]
- cheV (BMMGA3_05185): Chemotaxis protein CheV [K03415]
- cheD (BMMGA3_06240): Chemoreceptor glutamine deamidase CheD [K03411; EC 3.5.1.44]
- cheR (BMMGA3_10750): Chemotaxis protein methyltransferase [K00575; EC 2.1.1.80]
- fliG (BMMGA3_06120): Flagellar motor switch protein FliG [K02410]
- fliM (BMMGA3_06165): Flagellar motor switch protein FliM [K02416]
- BMMGA3_06170: flagellar motor switch protein [K02417]
- motA (BMMGA3_03240): Motility protein A [K02556]
- motB (BMMGA3_03245): Motility protein B [K02557]

The pathway described above: Bacterial chemotaxis - Bacillus methanolicus
KEGG pathway bmet02030
Class: Cellular Processes > Cell motility
